Cell cycle > interphase > G1 phase > RB key regulator
Chondrus crispus, MapMan bin assignment (Mercator4 X4, Ensembl Plants 39)

Identifier: 13.2.1.1
Parent bin: Cell cycle > interphase > G1 phase

Genes assigned to this bin (1):
- CHC_T00010328001 (similar to Retinoblastoma-associated protein)
